Cytoskeleton organisation > microtubular network > alpha-beta-Tubulin heterodimer > component alpha-Tubulin
Erigeron canadensis, MapMan bin assignment (PLAZA 5.0)

Identifier: 20.1.1.1
Parent bin: Cytoskeleton organisation > microtubular network > alpha-beta-Tubulin heterodimer

Genes assigned to this bin (9):
ECA248G1214, ECA236G0659, ECA240G3942, ECA238G4772, ECA233G4553, ECA232G1493, ECA248G0236, ECA232G2139, ECA233G6176
